A0A8I5ZKQ1
Organism: Rattus norvegicus (translated from human by orthology)
Identifier: A0A8I5ZKQ1

Regulation collected from pathway and interaction resources:
- Binding partners, no direction known: Blzf1 [HuRI, IntAct; PMID 25416956, 32296183]; Fam114a1 [HINT, HuRI, IntAct; PMID 33961781, 25416956, 32296183]; Fam114a1l1 [HINT, HuRI, IntAct; PMID 33961781, 25416956, 32296183]; Garin1a [HINT, HuRI, IntAct; PMID 33961781, 32296183]